Guanine degradation in Bucco capensis

Class: Purine metabolism. Proteins placed by automatic annotation (unreviewed entries).

Sub-pathway: xanthine from guanine
Step 1 of 1: guanine deaminase (EC 3.5.4.3). Genes: Gda (BUCCAP_R02890, A0A7K9HKD2)
  guanine + H2O + H(+) = xanthine + NH4(+) [RHEA:14665]
